Protein homeostasis > ubiquitin-proteasome system > ubiquitin-fold protein deconjugation > ubiquitin deconjugation > UBP deubiquitinase activities > deubiquitinase (UBP6-7)
Brassica napus, MapMan bin assignment (PLAZA 5.0)

Identifier: 19.2.3.1.1.4
Parent bin: Protein homeostasis > ubiquitin-proteasome system > ubiquitin-fold protein deconjugation > ubiquitin deconjugation > UBP deubiquitinase activities

Genes assigned to this bin (5):
- C01p50000
- C06p06860
- A08p02550
- A06p02300
- C03p90260
